MapMan bin: Solute transport > primary active transport > ABC superfamily > ABC2 family > subfamily ABCG transporter
Species: Elaeis guineensis
Database: MapMan bin assignment (PLAZA 5.0)
Identifier: 24.1.3.2.2
Parent bin: Solute transport > primary active transport > ABC superfamily > ABC2 family

Genes assigned to this bin (42):
p5.00_sc00012_p0190, p5.00_sc00104_p0018, p5.00_sc00148_p0008, p5.00_sc00084_p0009, p5.00_sc00257_p0017, p5.00_sc00128_p0011, p5.00_sc00099_p0126, p5.00_sc00128_p0012, p5.00_sc00065_p0027, p5.00_sc00061_p0016, p5.00_sc00128_p0013, p5.00_sc00273_p0007, p5.00_sc00045_p0168, p5.00_sc00022_p0063, p5.00_sc00134_p0033, p5.00_sc00379_p0007, p5.00_sc00104_p0023, p5.00_sc00001_p0146, p5.00_sc00097_p0055, p5.00_sc00148_p0011, p5.00_sc00001_p0368, p5.00_sc00104_p0019, p5.00_sc03812_p0002, p5.00_sc00105_p0043, p5.00_sc00105_p0044,
p5.00_sc00280_p0003, p5.00_sc00039_p0044, p5.00_sc00008_p0110, p5.00_sc00078_p0001, p5.00_sc00051_p0070, p5.00_sc00104_p0017, p5.00_sc00008_p0009, p5.00_sc00115_p0010, p5.00_sc00049_p0115, p5.00_sc00043_p0023, p5.00_sc00088_p0044, p5.00_sc00001_p0718, p5.00_sc00068_p0038, p5.00_sc00069_p0163, p5.00_sc00059_p0044, p5.00_sc00655_p0003, p5.00_sc00153_p0035
